Organism: Streptomyces shenzhenensis. Proteins placed by automatic annotation (unreviewed entries).

Member: molybdopterin molybdotransferase (EC 2.10.1.1). Genes: CTZ28_17480 (A0A3M0I870), CTZ28_12135 (A0A3M0IBV2)
  adenylyl-molybdopterin + molybdate = Mo-molybdopterin + AMP + H(+) [RHEA:35047]
Member: GTP 3',8-cyclase (EC 4.1.99.22). Genes: moaA (CTZ28_31825, A0A3M0I0E3)
  GTP + AH2 + S-adenosyl-L-methionine = (8S)-3',8-cyclo-7,8-dihydroguanosine 5'-triphosphate + 5'-deoxyadenosine + L-methionine + A + H(+) [RHEA:49576]
Member: cyclic pyranopterin monophosphate synthase (EC 4.6.1.17). Genes: moaC (CTZ28_17485, A0A3M0ICL0)
  (8S)-3',8-cyclo-7,8-dihydroguanosine 5'-triphosphate = cyclic pyranopterin phosphate + diphosphate [RHEA:49580]
Other members. Genes: CTZ28_17490 (A0A3M0I6Y7)

Pathway: molybdopterin biosynthesis (cofactor biosynthesis) in Streptomyces shenzhenensis.
